A KEGG organism pathway
Organism: Atribacter laminatus (Prokaryotes > Bacteria > Atribacterota > Atribacter)
Genes are placed on KEGG's reference pathway by orthology. The organism may not use every step.

Reaction sequence 1
(1) L-Serine => O-Acetyl-L-serine. L-Serine + Acetyl-CoA <=> O-Acetyl-L-serine + CoA (R00586, EC 2.3.1.30). Catalysed by serine O-acetyltransferase: cysE (RT761_00403).
(2) O-Acetyl-L-serine + Hydrogen sulfide => L-Cysteine. O-Acetyl-L-serine + Hydrogen sulfide <=> L-Cysteine + Acetate (R00897, EC 2.5.1.47). Catalysed by cysteine synthase: cysK1 (RT761_00971).

Further reactions
- 3'-Phosphoadenylyl sulfate => Adenylyl sulfate. 3'-Phosphoadenylyl sulfate + H2O <=> Adenylyl sulfate + Orthophosphate (R00508, EC 3.1.3.7). Catalysed by bifunctional oligoribonuclease and PAP phosphatase NrnA: nrnA (RT761_02491).

The pathway described above: Sulfur metabolism - Atribacter laminatus
KEGG pathway alam00920
Class: Metabolism > Energy metabolism

Modules complete in this genome
- Cysteine biosynthesis, serine => cysteine (M00021)
